# Protein modification > phosphorylation > protein serine/threonine phosphatase superfamily > PPM/PP2C Mn/Mg-dependent phosphatase families > clade J phosphatase

Organism: Ceratophyllum demersum
Source: MapMan bin assignment (PLAZA 5.0)

Genes assigned to this bin (1):
- CDE05G0153

Identifier: 18.4.25.2.10
Parent bin: Protein modification > phosphorylation > protein serine/threonine phosphatase superfamily > PPM/PP2C Mn/Mg-dependent phosphatase families
